CMP-3-deoxy-D-manno-octulosonate biosynthesis in Vreelandella salicampi

Class: Nucleotide-sugar biosynthesis. Proteins placed by automatic annotation (unreviewed entries).

Sub-pathway: CMP-3-deoxy-D-manno-octulosonate from 3-deoxy-D-manno-octulosonate and CTP
Step 1 of 1: 3-deoxy-manno-octulosonate cytidylyltransferase (EC 2.7.7.38). Genes: kdsB (HZS81_00155, A0A7Z0RT01)
  3-deoxy-alpha-D-manno-oct-2-ulosonate + CTP = CMP-3-deoxy-beta-D-manno-octulosonate + diphosphate [RHEA:23448]
